Organism: Roseospira navarrensis. Proteins placed by automatic annotation (unreviewed entries).

Other members. Genes: efp (GHC57_12270, A0A7X1ZFY2)

Pathway: polypeptide chain elongation (protein biosynthesis) in Roseospira navarrensis.
